Cell wall organisation > lignin > monolignol biosynthesis > hydroxycinnamoyl-CoA:quinate/shikimate O-hydroxycinnamoyltransferase (HCT)
Sorghum bicolor, MapMan bin assignment (PLAZA 5.0)

Identifier: 21.6.1.1
Parent bin: Cell wall organisation > lignin > monolignol biosynthesis

Genes assigned to this bin (2):
- LOC8059672 (hydroxycinnamoyltransferase 2)
- LOC8075889 (hydroxycinnamoyltransferase 1)
